Organism: Homo sapiens
Modification: phosphorylation
Evidence: text mining, prediction, high-throughput screens or automatic expansion of pathway diagrams; not curated as such by hand; the effect may be indirect

Proteins and sites reported downstream:
MAPT: Ser396 [REACH, Sparser; PMID 33967735]; Thr498 [REACH, Sparser; PMID 33967735]; Ser516 [REACH, Sparser; PMID 33967735]; Thr548 [Sparser; PMID 33967735]; Ser579 [REACH, Sparser; PMID 33967735]

Upstream protein: DHCR24
Protein name: Delta(24)-sterol reductase